# Pinene, camphor and geraniol degradation - Candidatus Pantoea soli
KEGG pathway pdis00907
Organism: Candidatus Pantoea soli (Prokaryotes > Bacteria > Enterobacteria > Pantoea)
The steps and any description are KEGG's general ones. This genome's genes are matched to them by orthology.
Class: Metabolism > Metabolism of terpenoids and polyketides

Reactions
* Geraniol => Geranial. Geraniol + NADP+ <=> Geranial + NADPH + H+ (R03581, EC 1.1.1.183). Catalysed by alcohol/geraniol dehydrogenase (NADP+): D8B20_19355.
* 7-Methyl-3-oxo-6-octenoyl-CoA => 5-Methylhex-4-enoyl-CoA. 7-Methyl-3-oxo-6-octenoyl-CoA + CoA <=> 5-Methylhex-4-enoyl-CoA + Acetyl-CoA (R08091, EC 2.3.1.16). Catalysed by acetyl-CoA acyltransferase: fadA (D8B20_00865), fadI (D8B20_11985).
* (2E)-5-Methylhexa-2,4-dienoyl-CoA => 3-Hydroxy-5-methylhex-4-enoyl-CoA. (2E)-5-Methylhexa-2,4-dienoyl-CoA + H2O <=> 3-Hydroxy-5-methylhex-4-enoyl-CoA (R08093, EC 4.2.1.17). Catalysed by 3-hydroxyacyl-CoA dehydrogenase / enoyl-CoA hydratase / 3-hydroxybutyryl-CoA epimerase: fadJ (D8B20_11980); 3-hydroxyacyl-CoA dehydrogenase / enoyl-CoA hydratase / 3-hydroxybutyryl-CoA epimerase / enoyl-CoA isomerase: fadB (D8B20_00870).
* 3-Hydroxy-5-methylhex-4-enoyl-CoA => 5-Methyl-3-oxo-4-hexenoyl-CoA. 3-Hydroxy-5-methylhex-4-enoyl-CoA + NAD+ <=> 5-Methyl-3-oxo-4-hexenoyl-CoA + NADH + H+ (R08094, EC 1.1.1.35). Catalysed by 3-hydroxyacyl-CoA dehydrogenase / enoyl-CoA hydratase / 3-hydroxybutyryl-CoA epimerase: fadJ; 3-hydroxyacyl-CoA dehydrogenase / enoyl-CoA hydratase / 3-hydroxybutyryl-CoA epimerase / enoyl-CoA isomerase: fadB.
* 5-Methyl-3-oxo-4-hexenoyl-CoA => 3-Methylcrotonyl-CoA. 5-Methyl-3-oxo-4-hexenoyl-CoA + CoA <=> 3-Methylcrotonyl-CoA + Acetyl-CoA (R08095, EC 2.3.1.16). Catalysed by acetyl-CoA acyltransferase: fadA, fadI.
* cis-2-Methyl-5-isopropylhexa-2,5-dienoyl-CoA => 3-Hydroxy-2,6-dimethyl-5-methylene-heptanoyl-CoA. cis-2-Methyl-5-isopropylhexa-2,5-dienoyl-CoA + H2O <=> 3-Hydroxy-2,6-dimethyl-5-methylene-heptanoyl-CoA (R06411, EC 4.2.1.17). Catalysed by 3-hydroxyacyl-CoA dehydrogenase / enoyl-CoA hydratase / 3-hydroxybutyryl-CoA epimerase: fadJ; 3-hydroxyacyl-CoA dehydrogenase / enoyl-CoA hydratase / 3-hydroxybutyryl-CoA epimerase / enoyl-CoA isomerase: fadB.
* trans-2-Methyl-5-isopropylhexa-2,5-dienoyl-CoA => 3-Hydroxy-2,6-dimethyl-5-methylene-heptanoyl-CoA. trans-2-Methyl-5-isopropylhexa-2,5-dienoyl-CoA + H2O <=> 3-Hydroxy-2,6-dimethyl-5-methylene-heptanoyl-CoA (R06412, EC 4.2.1.17). Catalysed by 3-hydroxyacyl-CoA dehydrogenase / enoyl-CoA hydratase / 3-hydroxybutyryl-CoA epimerase: fadJ; 3-hydroxyacyl-CoA dehydrogenase / enoyl-CoA hydratase / 3-hydroxybutyryl-CoA epimerase / enoyl-CoA isomerase: fadB.
* Nerol => cis-Citral. Nerol + NADP+ <=> cis-Citral + NADPH + H+ (R08083, EC 1.1.1.183). Catalysed by alcohol/geraniol dehydrogenase (NADP+): D8B20_19355.
